MapMan bin: RNA processing > messenger ribonucleoparticle (mRNP) export > mRNP remodeling
Species: Ananas comosus
Database: MapMan bin assignment (PLAZA 5.0)
Identifier: 16.10.3
Parent bin: RNA processing > messenger ribonucleoparticle (mRNP) export
Child terms with annotated genes: RNA processing > messenger ribonucleoparticle (mRNP) export > mRNP remodeling > LOS4 helicase-regulatory factor (GLE1) (1); RNA processing > messenger ribonucleoparticle (mRNP) export > mRNP remodeling > regulatory factor (LNO1) (4)

RNA processing > messenger ribonucleoparticle (mRNP) export > mRNP remodeling > LOS4 helicase-regulatory factor (GLE1) (1):
Aco026634

RNA processing > messenger ribonucleoparticle (mRNP) export > mRNP remodeling > regulatory factor (LNO1) (4):
Aco017893, Aco022357, Aco022934, Aco023492
